Organism: Sinorhizobium americanum. Proteins placed by automatic annotation (unreviewed entries).

Sub-pathway: GMP from guanine
Step 1 of 1: hypoxanthine phosphoribosyltransferase (EC 2.4.2.8); xanthine phosphoribosyltransferase (EC 2.4.2.22). Genes: gpt (SAMCFNEI73_Ch1754, A0A1L3LLU3)
  IMP + diphosphate = hypoxanthine + 5-phospho-alpha-D-ribose 1-diphosphate [RHEA:17973]
  GMP + diphosphate = guanine + 5-phospho-alpha-D-ribose 1-diphosphate [RHEA:25424]
  XMP + diphosphate = xanthine + 5-phospho-alpha-D-ribose 1-diphosphate [RHEA:10800]

Pathway: GMP biosynthesis via salvage pathway (purine metabolism) in Sinorhizobium americanum.
